Glucan Metabolism in Fibrisoma limi BUZ 3
Subsystem of EMBL GEMs Fibrisoma limi BUZ 3, a genome-scale metabolic model of Fibrisoma limi BUZ 3. It holds 5 reactions and 2 genes.
The model file names no subsystems; reactions are grouped by the subsystem or pathway that their identifiers have in BiGG, VMH, KEGG or MetaCyc, so a group may be only a fragment of its pathway.

reaction | equation | compartment | EC | gene rule | PMID
Glucan hydrolysis by beta-1,4- and beta-1,3 glucosidase | 3 H2O + Beta-1,3/1,4-glucan (Barley, n=4, Glc beta1->3,4 Glc) → 4 D-Glucose | cytosol | - | WP_009280395.1 | -
Glucan hydrolysis by beta-1,4- and beta-1,3 glucosidase | 5 H2O + Beta-1,3/1,4-glucan (Barley, n=6, Glc beta1->3,4 Glc) → 6 D-Glucose | cytosol | - | WP_009280395.1 | -
Glucan hydrolysis by beta-1,4- and beta-1,3 glucosidase | 249 H2O + Beta-1,3/1,4-glucan (Barley, n=1500, Glc beta1->3,4 Glc) → 250 Beta-1,3/1,4-glucan (Barley, n=6, Glc beta1->3,4 Glc) | extracellular space | - | WP_040005841.1 | -
Glucan hydrolysis by beta-1,4- and beta-1,3 glucosidase | 309 H2O + Beta-1,3/1,4-glucan (Barley, n=1500, Glc beta1->3,4 Glc) → 180 Beta-1,3/1,4-glucan (Barley, n=4, Glc beta1->3,4 Glc) + 130 Beta-1,3/1,4-glucan (Barley, n=6, Glc beta1->3,4 Glc) | extracellular space | - | WP_040005841.1 | -
Glucan hydrolysis by beta-1,4- and beta-1,3 glucosidase | 374 H2O + Beta-1,3/1,4-glucan (Barley, n=1500, Glc beta1->3,4 Glc) → 375 Beta-1,3/1,4-glucan (Barley, n=4, Glc beta1->3,4 Glc) | extracellular space | - | WP_040005841.1 | -